L-arginine biosynthesis in Rugosimonospora africana

Class: Amino-acid biosynthesis. Proteins placed by automatic annotation (unreviewed entries).

Sub-pathway: N(2)-acetyl-L-ornithine from L-glutamate
Step 1 of 4: amino-acid N-acetyltransferase (EC 2.3.1.1); glutamate N-acetyltransferase (EC 2.3.1.35). Genes: argJ (Raf01_54630, A0A8J3VT55)
  L-glutamate + acetyl-CoA = N-acetyl-L-glutamate + CoA + H(+) [RHEA:24292]
  N(2)-acetyl-L-ornithine + L-glutamate = N-acetyl-L-glutamate + L-ornithine [RHEA:15349]
Step 2 of 4: acetylglutamate kinase (EC 2.7.2.8). Genes: argB (Raf01_54620, A0A8J3VSK3)
  N-acetyl-L-glutamate + ATP = N-acetyl-L-glutamyl 5-phosphate + ADP [RHEA:14629]
Step 3 of 4: N-acetyl-gamma-glutamyl-phosphate reductase (EC 1.2.1.38). Genes: argC (Raf01_54640, A0A8J3VSI2)
  N-acetyl-L-glutamate 5-semialdehyde + phosphate + NADP(+) = N-acetyl-L-glutamyl 5-phosphate + NADPH + H(+) [RHEA:21588]
Step 4 of 4: acetylornithine transaminase (EC 2.6.1.11). Genes: argD (Raf01_54610, A0A8J3VSR1)
  N(2)-acetyl-L-ornithine + 2-oxoglutarate = N-acetyl-L-glutamate 5-semialdehyde + L-glutamate [RHEA:18049]

Sub-pathway: carbamoyl phosphate from bicarbonate
Step 1 of 1: carbamoyl-phosphate synthase (glutamine-hydrolyzing) (EC 6.3.5.5). Genes: carA (Raf01_55050, A0A8J3QWZ1)
  hydrogencarbonate + L-glutamine + 2 ATP + H2O = carbamoyl phosphate + L-glutamate + 2 ADP + phosphate + 2 H(+) [RHEA:18633]
  L-glutamine + H2O = L-glutamate + NH4(+) [RHEA:15889]
Step 1 of 1: carbamoyl-phosphate synthase (glutamine-hydrolyzing) (EC 6.3.5.5); carbamoyl-phosphate synthase (ammonia) (EC 6.3.4.16). Genes: carB (Raf01_55040, A0A8J3QWH1)
  hydrogencarbonate + L-glutamine + 2 ATP + H2O = carbamoyl phosphate + L-glutamate + 2 ADP + phosphate + 2 H(+) [RHEA:18633]
  hydrogencarbonate + NH4(+) + 2 ATP = carbamoyl phosphate + 2 ADP + phosphate + 2 H(+) [RHEA:18029]

Sub-pathway: L-arginine from L-ornithine and carbamoyl phosphate
Step 2 of 3: argininosuccinate synthase (EC 6.3.4.5). Genes: argG (Raf01_11600, A0A8J3VP75)
  L-citrulline + L-aspartate + ATP = 2-(N(omega)-L-arginino)succinate + AMP + diphosphate + H(+) [RHEA:10932]
Step 3 of 3: argininosuccinate lyase (EC 4.3.2.1). Genes: argH (Raf01_54580, A0A8J3QZ50)
  2-(N(omega)-L-arginino)succinate = fumarate + L-arginine [RHEA:24020]

Not placed at a step:
Other members. Genes: argR (Raf01_54590, A0A8J3QWE8), Raf01_75890 (A0A8J3R084)
